Organism: Mus musculus
Source: Rat Genome Database disease ontology annotations
Evidence codes: ISO sequence orthology

Genes annotated directly (1):
- Comt (catechol-O-methyltransferase): susceptibility, ISO PMID:21300128

Disease: bulimia nervosa
An eating disorder characterized by the restraining of food intake for a period of time followed by an over intake or binging period that results in feelings of guilt and low self-esteem.
Identifier: DOID:12129
Synonyms: BN; hyperorexia nervosa
Parent terms: is a eating disorder; is a Bulimia
